Organism: Flagellimonas hadalis. Proteins placed by automatic annotation (unreviewed entries).

Sub-pathway: phosphatidylethanolamine from CDP-diacylglycerol
Step 2 of 2: phosphatidylserine decarboxylase (EC 4.1.1.65). Genes: psd (FOT42_013340, A0A5N5INE5)
  a 1,2-diacyl-sn-glycero-3-phospho-L-serine + H(+) = a 1,2-diacyl-sn-glycero-3-phosphoethanolamine + CO2 [RHEA:20828]

Pathway: phosphatidylethanolamine biosynthesis (phospholipid metabolism) in Flagellimonas hadalis.
